A KEGG organism pathway
Organism: Staphylococcus simulans (Prokaryotes > Bacteria > Bacilli > Staphylococcus)
Genes are placed on KEGG's reference pathway by orthology. The organism may not use every step.

Reactions:
beta-Alanine <=> 3-Oxopropanoate. beta-Alanine + 2-Oxoglutarate <=> 3-Oxopropanoate + L-Glutamate (R00908, EC 2.6.1.19). Catalysed by 4-aminobutyrate aminotransferase / (S)-3-amino-2-methylpropionate transaminase / 5-aminovalerate transaminase: AL483_10635.
3-Aminopropanal => beta-Alanine. 3-Aminopropanal + NAD+ + H2O <=> beta-Alanine + NADH + H+ (R00904, EC 1.2.1.3). Catalysed by aldehyde dehydrogenase (NAD+): AL483_01750, AL483_11865.
4-Aminobutyraldehyde => 4-Aminobutanoate. 4-Aminobutyraldehyde + NAD+ + H2O <=> 4-Aminobutanoate + NADH + H+ (R02549, EC 1.2.1.3). Catalysed by aldehyde dehydrogenase (NAD+): AL483_01750, AL483_11865.

Name of this pathway: beta-Alanine metabolism - Staphylococcus simulans
KEGG pathway ssif00410
Class: Metabolism > Metabolism of other amino acids
